(S)-allantoin degradation in Shinella kummerowiae

Class: Nitrogen metabolism. Proteins placed by automatic annotation (unreviewed entries).

Sub-pathway: (S)-ureidoglycolate from allantoate (aminidohydrolase route)
Step 1 of 1: allantoicase (EC 3.5.3.4). Genes: alc (GR138_07860, A0A6N8S805)
  allantoate + H2O = (S)-ureidoglycolate + urea [RHEA:11016]

Not placed at a step:
Member: ureidoglycolate lyase (EC 4.3.2.3). Genes: allA (GR138_04070, A0A6N8S5P0), allA (GR138_07865, A0A6N8SEG6)
  (S)-ureidoglycolate = urea + glyoxylate [RHEA:11304]
